# Solute transport > channels > MIP family > tonoplast intrinsic protein (TIP)

Organism: Manihot esculenta
Source: MapMan bin assignment (MapMan store resource 540)

Genes assigned to this bin (13):
LOC110600098 LOC110608519 LOC110609333 LOC110610402 LOC110613054 LOC110613224 LOC110619109 LOC110620751 LOC110623384 LOC110623780 LOC110624056 LOC110626266 LOC110626632

Identifier: 24.3.1.3
Parent bin: Solute transport > channels > MIP family
